Pathway: Biotin metabolism - Oryza sativa japonica (Japanese rice)
KEGG pathway osa00780
Organism: Oryza sativa japonica (Japanese rice) (Eukaryotes > Plants > Monocots > Grass family)
Genes are placed on KEGG's reference pathway by orthology. The organism may not use every step.
Class: Metabolism > Metabolism of cofactors and vitamins

Biotin (vitamin H or vitamin B7) is the essential cofactor of biotin-dependent carboxylases, such as pyruvate carboxylase and acetyl-CoA carboxylase. Mammals cannot synthesize biotin, while in bacteria, fungi, and plants it is synthesized from pimelate thioester through different pathways. In E. coli and many organisms, pimelate thioester is derived from malonyl-ACP. The pathway starts with the methylation to malonyl-ACP methyl ester, followed by the fatty acid chain elongation cycle to form pimeloyl-ACP methyl ester, which is then demethylated to form pimeloyl-ACP. Pimeloyl-ACP is converted to biotin through the final four steps in the biotin bicyclic ring assembly, which are conserved among biotin-producing organisms. In B. subtilis, biotin is derived from pimeloyl-ACP formed by oxidative cleavage of long-chain acyl-ACPs. Some bacteria synthesize biotin from pimeloyl-CoA derived from pimelate. Biotin is covalently attached to biotin-dependent carboxylase by biotin protein ligase, also known as holocarboxylase synthase in mammals, to form an active holocarboxylase. After degradation of the biotinylated carboxylase into biocytin, it is further degraded by biotinidase to release free biotin, which is recycled in holocarboxylase synthesis. Biotin is catabolized by beta-oxidation of the valeric acid side chain or oxidation of sulfur in the heterocyclic ring.

[Biotin biosynthesis, pimeloyl-ACP/CoA => biotin (module M00123, complete in this genome)]
Step 1: Pimeloyl-[acyl-carrier protein] => 8-Amino-7-oxononanoate. Pimeloyl-[acyl-carrier protein] + L-Alanine <=> 8-Amino-7-oxononanoate + Acyl-carrier protein + CO2 (R10124, EC 2.3.1.47). Catalysed by 8-amino-7-oxononanoate synthase: 4327870, 4349380.
Step 2: New starting compound: Pimeloyl-CoA => 8-Amino-7-oxononanoate. Pimeloyl-CoA + L-Alanine <=> 8-Amino-7-oxononanoate + CoA + CO2 (R03210, EC 2.3.1.47). Catalysed by 8-amino-7-oxononanoate synthase: 4327870, 4349380.
Step 3: 8-Amino-7-oxononanoate => 7,8-Diaminononanoate. S-Adenosyl-L-methionine + 8-Amino-7-oxononanoate <=> S-Adenosyl-4-methylthio-2-oxobutanoate + 7,8-Diaminononanoate (R03231, EC 2.6.1.62). Catalysed by bifunctional dethiobiotin synthetase / spermidine---8-amino-7-oxononanoate transaminase: BIO1 (4345056).
Step 4: 7,8-Diaminononanoate => Dethiobiotin. ATP + 7,8-Diaminononanoate + CO2 <=> ADP + Orthophosphate + Dethiobiotin (R03182, EC 6.3.3.3). Catalysed by bifunctional dethiobiotin synthetase / spermidine---8-amino-7-oxononanoate transaminase: BIO1.
Step 5: Dethiobiotin => Biotin. Dethiobiotin + Sulfur donor + 2 S-Adenosyl-L-methionine + 2 e- + 2 H+ <=> Biotin + 2 L-Methionine + 2 5'-Deoxyadenosine (R01078, EC 2.8.1.6). Catalysed by biotin synthase: 4346185.

[Pimeloyl-ACP biosynthesis, BioC-BioH pathway, malonyl-ACP => pimeloyl-ACP (module M00572, partly present)]
Step 1: Malonyl-[acyl-carrier protein] => Malonyl-[acp] methyl ester. Reaction R09543. No gene is listed for this step.
Step 2: Malonyl-[acp] methyl ester => 3-Ketoglutaryl-[acp] methyl ester. Malonyl-[acp] methyl ester + Malonyl-[acyl-carrier protein] <=> 3-Ketoglutaryl-[acp] methyl ester + CO2 + Acyl-carrier protein (R10115, EC 2.3.1.179). Catalysed by 3-oxoacyl-[acyl-carrier-protein] synthase II: 107280428, 4328619, 4335962, 4340392, 4343906.
Step 3: 3-Ketoglutaryl-[acp] methyl ester => 3-Hydroxyglutaryl-[acp] methyl ester. 3-Ketoglutaryl-[acp] methyl ester + NADPH + H+ <=> 3-Hydroxyglutaryl-[acp] methyl ester + NADP+ (R10116, EC 1.1.1.100). Catalysed by 3-oxoacyl-[acyl-carrier protein] reductase: 4329424, 4334104, 4335609, 4340334, 4342507, 4343598, 4348791, 4351870, 9270991.
Step 4: 3-Hydroxyglutaryl-[acp] methyl ester => Enoylglutaryl-[acp] methyl ester. 3-Hydroxyglutaryl-[acp] methyl ester <=> Enoylglutaryl-[acp] methyl ester + H2O (R10117, EC 4.2.1.59). Catalysed by 3-hydroxyacyl-[acyl-carrier-protein] dehydratase: 4338898, 4344973.
Step 5: Enoylglutaryl-[acp] methyl ester => Glutaryl-[acp] methyl ester. Enoylglutaryl-[acp] methyl ester + NADPH + H+ <=> Glutaryl-[acp] methyl ester + NADP+ (R10118, EC 1.3.1.10). Catalysed by enoyl-[acyl-carrier protein] reductase I: ENR (4345286), ENR (4346596).
Step 6: Glutaryl-[acp] methyl ester => 3-Ketopimeloyl-[acp] methyl ester. Glutaryl-[acp] methyl ester + Malonyl-[acyl-carrier protein] <=> 3-Ketopimeloyl-[acp] methyl ester + CO2 + Acyl-carrier protein (R10119, EC 2.3.1.179). Catalysed by 3-oxoacyl-[acyl-carrier-protein] synthase II: 107280428, 4328619, 4335962, 4340392, 4343906.
Step 7: 3-Ketopimeloyl-[acp] methyl ester => 3-Hydroxypimeloyl-[acp] methyl ester. 3-Ketopimeloyl-[acp] methyl ester + NADPH + H+ <=> 3-Hydroxypimeloyl-[acp] methyl ester + NADP+ (R10120, EC 1.1.1.100). Catalysed by 3-oxoacyl-[acyl-carrier protein] reductase: 4329424, 4334104, 4335609, 4340334, 4342507, 4343598, 4348791, 4351870, 9270991.
Step 8: 3-Hydroxypimeloyl-[acp] methyl ester => Enoylpimeloyl-[acp] methyl ester. 3-Hydroxypimeloyl-[acp] methyl ester <=> Enoylpimeloyl-[acp] methyl ester + H2O (R10121, EC 4.2.1.59). Catalysed by 3-hydroxyacyl-[acyl-carrier-protein] dehydratase: 4338898, 4344973.
Step 9: Enoylpimeloyl-[acp] methyl ester => Pimeloyl-[acyl-carrier protein] methyl ester. Enoylpimeloyl-[acp] methyl ester + NADPH + H+ <=> Pimeloyl-[acyl-carrier protein] methyl ester + NADP+ (R10122, EC 1.3.1.10). Catalysed by enoyl-[acyl-carrier protein] reductase I: ENR.
Step 10: Pimeloyl-[acyl-carrier protein] methyl ester => Pimeloyl-[acyl-carrier protein]. Reaction R09725. No gene is listed for this step.

[Further reactions]
  8-Amino-7-(carboxyamino)nonanoate => Dethiobiotin. 8-Amino-7-(carboxyamino)nonanoate + ATP <=> Dethiobiotin + ADP + Orthophosphate (R12934, EC 6.3.3.3). Catalysed by bifunctional dethiobiotin synthetase / spermidine---8-amino-7-oxononanoate transaminase: BIO1.
  8-Amino-7-oxononanoate => 7,8-Diaminononanoate. Spermidine + 8-Amino-7-oxononanoate <=> N-(3-Aminopropyl)-4-aminobutanal + 7,8-Diaminononanoate (R13517, EC 2.6.1.127). Catalysed by bifunctional dethiobiotin synthetase / spermidine---8-amino-7-oxononanoate transaminase: BIO1.
  Biotin => Biotinyl-5'-AMP. ATP + Biotin <=> Diphosphate + Biotinyl-5'-AMP (R01074, EC 6.3.4.10, 6.3.4.11, 6.3.4.15, 6.3.4.9). Catalysed by biotin---protein ligase: 4328417.
  Biotinyl-5'-AMP => Holo-[carboxylase]. Biotinyl-5'-AMP + Apo-[carboxylase] <=> AMP + Holo-[carboxylase] (R05145, EC 6.3.4.10, 6.3.4.11, 6.3.4.15, 6.3.4.9). Catalysed by biotin---protein ligase: 4328417.

[Compounds on the reference map, across all species]
L-Lysine; Urea; Biotin; 7,8-Diaminononanoate; Pimeloyl-CoA; 8-Amino-7-oxononanoate; Malonyl-[acyl-carrier protein]; Biotinyl-CoA; Dethiobiotin; Pimelate; Biocytin; Biotinyl-5'-AMP; Holo-[carboxylase]; Malonyl-[acp] methyl ester; Pimeloyl-[acyl-carrier protein]; Pimeloyl-[acyl-carrier protein] methyl ester; 3-Ketoglutaryl-[acp] methyl ester; 3-Hydroxyglutaryl-[acp] methyl ester; Enoylglutaryl-[acp] methyl ester; Glutaryl-[acp] methyl ester; 3-Ketopimeloyl-[acp] methyl ester; 3-Hydroxypimeloyl-[acp] methyl ester; Enoylpimeloyl-[acp] methyl ester; Bisnorbiotin; Tetranorbiotin; Biotin sulfoxide; Biotin sulfone; Long-chain acyl-[acyl-carrier protein]; 8-Amino-7-(carboxyamino)nonanoate

[Modules complete in this genome]
  Biotin biosynthesis, pimeloyl-ACP/CoA => biotin (M00123)

[Related pathways]
  Fatty acid biosynthesis; Lysine degradation; Tropane, piperidine and pyridine alkaloid biosynthesis

[References]
  Lin S and Cronan JE. Closing in on complete pathways of biotin biosynthesis. Mol Biosyst 7:1811-21 (2011) doi:10.1039/c1mb05022b
  Lin S and Cronan JE. The BioC O-methyltransferase catalyzes methyl esterification of malonyl-acyl carrier protein, an essential step in biotin synthesis. J Biol Chem 287:37010-20 (2012) doi:10.1074/jbc.M112.410290
  Lin S et al. Biotin synthesis begins by hijacking the fatty acid synthetic pathway. Nat Chem Biol 6:682-8 (2010) doi:10.1038/nchembio.420
  Cronan JE and Lin S. Synthesis of the alpha,omega-dicarboxylic acid precursor of biotin by the canonical fatty acid biosynthetic pathway. Curr Opin Chem Biol 15:407-13 (2011) doi:10.1016/j.cbpa.2011.03.001
  Stok JE and De Voss J. Expression, purification, and characterization of BioI: a carbon-carbon bond cleaving cytochrome P450 involved in biotin biosynthesis in Bacillus subtilis. Arch Biochem Biophys 384:351-60 (2000) doi:10.1006/abbi.2000.2067
  Cryle MJ and Schlichting I. Structural insights from a P450 Carrier Protein complex reveal how specificity is achieved in the P450(BioI) ACP complex. Proc Natl Acad Sci U S A 105:15696-701 (2008) doi:10.1073/pnas.0805983105
  Bower S et al. Cloning, sequencing, and characterization of the Bacillus subtilis biotin biosynthetic operon. J Bacteriol 178:4122-30 (1996) PMID:8763940
  Ploux O et al. Investigation of the first step of biotin biosynthesis in Bacillus sphaericus. Purification and characterization of the pimeloyl-CoA synthase, and uptake of pimelate. Biochem J 287 ( Pt 3):685-90 (1992) PMID:1445232
  Rodionov DA et al. Conservation of the biotin regulon and the BirA regulatory signal in Eubacteria and Archaea. Genome Res 12:1507-16 (2002) doi:10.1101/gr.314502
  Sullivan JT et al. The bio operon on the acquired symbiosis island of Mesorhizobium sp. strain R7A includes a novel gene involved in pimeloyl-CoA synthesis. Microbiology 147:1315-22 (2001) doi:10.1099/00221287-147-5-1315
  Entcheva P et al. Functional analysis of Sinorhizobium meliloti genes involved in biotin synthesis and transport. Appl Environ Microbiol 68:2843-8 (2002) doi:10.1128/AEM.68.6.2843-2848.2002
  Zempleni J et al. Biotin. Biofactors 35:36-46 (2009) doi:10.1002/biof.8
  Zempleni J et al. Identification of biotin sulfone, bisnorbiotin methyl ketone, and tetranorbiotin-l-sulfoxide in human urine. Am J Clin Nutr 65:508-11 (1997) PMID:9022537
  Iwahara S et al. Bacterial degradation of biotin. 3. Metabolism of 14C-carbonyl-labeled biotin. J Biol Chem 244:1393-8 (1969) PMID:5775781
  Pierson DE and Campbell A. Cloning and nucleotide sequence of bisC, the structural gene for biotin sulfoxide reductase in Escherichia coli. J Bacteriol 172:2194-8 (1990) PMID:2180922
  Ezraty B et al. Methionine sulfoxide reduction and assimilation in Escherichia coli: new role for the biotin sulfoxide reductase BisC. J Bacteriol 187:231-7 (2005) doi:10.1128/JB.187.1.231-237.2005
  del Campillo-Campbell A et al. Enzymic reduction of d-biotin d-sulfoxide to d-biotin. Methods Enzymol 62:379-85 (1979) PMID:374979
  Pollock VV and Barber MJ. Biotin sulfoxide reductase. Heterologous expression and characterization of a functional molybdopterin guanine dinucleotide-containing enzyme. J Biol Chem 272:3355-62 (1997) PMID:9013576
  Nelson KJ and Rajagopalan KV. Studies on the interaction of NADPH with Rhodobacter sphaeroides biotin sulfoxide reductase. Biochemistry 43:11226-37 (2004) doi:10.1021/bi0490845
  Pinon V et al. Biotin synthesis in plants. The first committed step of the pathway is catalyzed by a cytosolic 7-keto-8-aminopelargonic acid synthase. Plant Physiol 139:1666-76 (2005) doi:10.1104/pp.105.070144
